NRP1-triggered signaling in pancreatic cancer
Pan troglodytes pathway, WikiPathways WP5144
This pathway was inferred from Homo sapiens pathway WP5144.gpml (WP5144_r138855) with a 95.0% conversion rate.
Classified as: pancreatic adenocarcinoma; signaling pathway; disease pathway; cancer pathway

This pathway model provides a holistic overview of the various signalling pathways which promote pancreatic cancer with the direct involvment of neuropilin 1, commonly known as NRP1. The multifaceted role of NRP1 in pancreatic ductal adenocarcinoma (PDAC) constitutes it as a promising therapeutic target for the fatal disease. The curation of the model was conducted by using the review done by Matkar et al. as a starting point and combining information gathered by several other studies investigating this particular phenomenon.

How the pathway is wired (the order is not curated; it follows the arrows of the diagram):
1. MET:NRP1:HGF complex stimulates (AKT1 {P}, AKT3 {P}, AKT2 {P}) (PMID 26795388)
2. MET:NRP1:HGF complex stimulates (MAP2K1 {P}, MAP2K2 {P})
3. (AKT1 {P}, AKT3 {P}, AKT2 {P}) inhibits CDKN1B (PMID 31572065, 26795388)
4. CDKN1B inhibits CCNE1:CDK2:CCNE2 complex (PMID 26795388)
5. CCNE1:CDK2:CCNE2 complex leads to Cell proliferation Metastasis (PMID 31572065, 26795388)
6. (MAP2K1 {P}, MAP2K2 {P}) stimulates (MAPK3 {P}, MAPK1 {P}) (PMID 26795388, 30216699, 20104017)
7. (MAPK3 {P}, MAPK1 {P}) leads to Cell proliferation Metastasis (PMID 30216699)
8. Zinc:SLC39A4 complex stimulates MMP2 (PMID 20104017)
9. Zinc:SLC39A4 complex stimulates MMP9 (PMID 20104017)
10. Zinc:SLC39A4 complex stimulates VEGF Receptor; VEGF (FLT1:VEGFA:NRP1:KDR complex) (PMID 20104017)
11. VEGF Receptor; VEGF (FLT1:VEGFA:NRP1:KDR complex) stimulates (AKT1 {P}, AKT3 {P}, AKT2 {P}) (PMID 26209534)
12. VEGF Receptor; VEGF (FLT1:VEGFA:NRP1:KDR complex) stimulates PTK2 {P}:SRC complex (PMID 30216699, 26795388)
13. VEGF Receptor; VEGF (FLT1:VEGFA:NRP1:KDR complex) stimulates PI3K
14. VEGF Receptor; VEGF (FLT1:VEGFA:NRP1:KDR complex) stimulates NFKB1:NFKB2:RELA:RELB:REL complex (PMID 30216699)
15. PTK2 {P}:SRC complex stimulates BCAR1 (PMID 30216699)
16. BCAR1 stimulates Cell proliferation Metastasis (PMID 30216699)
17. PI3K stimulates (AKT1 {P}, AKT3 {P}, AKT2 {P})
18. PI3K inhibits SMAD2 {P}:SMAD4:SMAD3 {P} complex
19. PI3K leads to Migration, Invasion (PMID 19909241)
20. SMAD2 {P}:SMAD4:SMAD3 {P} complex stimulates SNAI1 (PMID 31572065)
21. SNAI1 inhibits CHD1 (PMID 31572065)
22. SNAI1 stimulates CHD2 (PMID 31572065)
23. CHD1 inhibits Epithelial-mesenchymal transition (EMT) (PMID 31572065)
24. CHD2 stimulates Epithelial-mesenchymal transition (EMT) (PMID 31572065)
25. NFKB1:NFKB2:RELA:RELB:REL complex inhibits SMAD2 {P}:SMAD4:SMAD3 {P} complex (PMID 30216699)
26. NFKB1:NFKB2:RELA:RELB:REL complex stimulates Migration, Invasion (PMID 30216699)
27. PLXNA2:SEMA3A:PLXNA4:NRP1:PLXNA1 complex stimulates Axon guidance (PMID 30216699)
28. PLXNA2:SEMA3A:PLXNA4:NRP1:PLXNA1 complex stimulates RAC1 (PMID 17631638)
29. PLXNA2:SEMA3A:PLXNA4:NRP1:PLXNA1 complex stimulates GSK3A (PMID 17631638)
30. PLXNA2:SEMA3A:PLXNA4:NRP1:PLXNA1 complex stimulates (MAPK3 {P}, MAPK1 {P}) (PMID 17631638)
31. NRP1 [nucleus] -> NRP1 (transcription/translation) (inhibited by MiR-141; PMID 31572065)
32. EGF:EGFR:NRP1 complex stimulates (AKT1 {P}, AKT3 {P}, AKT2 {P}) (PMID 26795388)
33. EGF:EGFR:NRP1 complex stimulates (MAP2K1 {P}, MAP2K2 {P}) (PMID 26795388, 30216699, 20104017)
34. TGF-beta Receptor; TGF-beta (TGFBR1 {P}:TGFB3:TGFB1:NRP1:TGFB2:TGFBR2 {P}:TGFBR3 {P} complex) stimulates SMAD2 {P}:SMAD4:SMAD3 {P} complex (PMID 31572065, 30216699)
35. SMAD2 {P} stimulates (COL1A2, COL1A1) (PMID 27542226)
36. SMAD2 {P} stimulates CCN2 (PMID 27542226)
37. SMAD2 {P} stimulates SNAI2 (PMID 27542226)
38. (COL1A2, COL1A1) stimulates Fibrosis (PMID 27542226)
39. (COL1A2, COL1A1) stimulates Epithelial-mesenchymal transition (EMT) (PMID 27542226)
40. CCN2 inhibits CDH5:PECAM1 complex (PMID 27542226)
41. CDH5:PECAM1 complex stimulates Fibrosis (PMID 27542226)
42. CDH5:PECAM1 complex stimulates Epithelial-mesenchymal transition (EMT) (PMID 27542226)

Members (54): AKT1, RAC1, SMAD2, EGF, NRP1, PLXNA2, MET, SMAD4, AKT3, COL1A2, SNAI1, MAP2K1, CDH5, NFKB1, MMP9, SEMA3A, PLXNA4, CCNE1, CDK2, SLC39A4, PECAM1, MAPK3, CDKN1B, CHD1, MMP2, SMAD3, HGF, CHD2, GSK3A, PTK2, AKT2, PLXNA1, EGFR, MAPK1, MAP2K2, SRC, BCAR1, TGFBR1, TGFB3, TGFB1, TGFB2, TGFBR2, TGFBR3, SNAI2, CCN2, COL1A1, FLT1, VEGFA, KDR, NFKB2, RELA, RELB, REL, CCNE2

Compounds: Zinc (HMDB0015532)

Diagram labels: NRP1 regulation; Nucleus; Cell cycle regulation; EMT regulation
Literature for components:
- AKT1 {P}: PMID 31572065
- MET: PMID 31572065, 17974973
- NRP1: PMID 31572065
- PI3K: PMID 30216699
- CDKN1B: PMID 31572065, 17974973
- HGF: PMID 30216699, 17974973
References:
- Yoshida A et al. (2015) VEGF-A/NRP1 stimulates GIPC1 and Syx complex formation to promote RhoA activation and proliferation in skin cancer cells. Biol Open. PMID 26209534
- Li L et al. (2016) Neuropilin-1 is associated with clinicopathology of gastric cancer and contributes to cell proliferation and migration as multifunctional co-receptors. J Exp Clin Cancer Res. PMID 26795388
- Müller MW et al. (2007) Association of axon guidance factor semaphorin 3A with poor outcome in pancreatic cancer. Int J Cancer. PMID 17631638
- Donahue T et al. (2010) The ZIP4 pathway in pancreatic cancer. Cancer Biol Ther. PMID 20104017
- Matkar PN et al. (2016) Novel regulatory role of neuropilin-1 in endothelial-to-mesenchymal transition and fibrosis in pancreatic ductal adenocarcinoma. Oncotarget. PMID 27542226
- Zhu H et al. (2018) Neuropilin-1 regulated by miR-320 contributes to the growth and metastasis of cholangiocarcinoma cells. Liver Int. PMID 28618167
- Zachary IC et al. (2009) The role of neuropilins in cell signalling. Biochem Soc Trans. PMID 19909241
- Ma L et al. (2019) The miR-141/neuropilin-1 axis is associated with the clinicopathology and contributes to the growth and metastasis of pancreatic cancer. Cancer Cell Int. PMID 31572065
- Matkar PN et al. (2018) Jack of many trades: Multifaceted role of neuropilins in pancreatic cancer. Cancer Med. PMID 30216699
- Matsushita A et al. (2007) Hepatocyte growth factor-mediated cell invasion in pancreatic cancer cells is dependent on neuropilin-1. Cancer Res. PMID 17974973
- Prud'homme GJ et al. (2012) Neuropilins are multifunctional coreceptors involved in tumor initiation, growth, metastasis and immunity. Oncotarget. PMID 22948112
- Lu D et al. (2021) Architecture of the Sema3A/PlexinA4/Neuropilin tripartite complex. Nat Commun. PMID 34039996